A KEGG organism pathway
Organism: Vulcanimicrobium alpinum (Prokaryotes > Bacteria > Vulcanimicrobiota > Vulcanimicrobium)
Projected from a reference pathway through KEGG orthologs, so not all of it need apply to this organism.

## Reaction sequence 1
1) Phthalate => cis-4,5-Dihydroxycyclohexa-1(6),2-diene-1,2-dicarboxylate. Phthalate + Oxygen + NADH + H+ <=> cis-4,5-Dihydroxycyclohexa-1(6),2-diene-1,2-dicarboxylate + NAD+ (R03630, EC 1.14.12.7). Catalysed by phthalate 4,5-dioxygenase: WPS_26940.
2) cis-4,5-Dihydroxycyclohexa-1(6),2-diene-1,2-dicarboxylate => 4,5-Dihydroxyphthalate. cis-4,5-Dihydroxycyclohexa-1(6),2-diene-1,2-dicarboxylate + NAD+ <=> 4,5-Dihydroxyphthalate + NADH + H+ (R05275, EC 1.3.1.64). Catalysed by phthalate 4,5-cis-dihydrodiol dehydrogenase: WPS_30500.
3) 4,5-Dihydroxyphthalate => 3,4-Dihydroxybenzoate. 4,5-Dihydroxyphthalate <=> 3,4-Dihydroxybenzoate + CO2 (R01635, EC 4.1.1.55). Catalysed by 4,5-dihydroxyphthalate decarboxylase: WPS_26930.

## Further reactions
  3,4-Dihydroxybenzoate => 4-Carboxy-2-hydroxymuconate semialdehyde. 3,4-Dihydroxybenzoate + Oxygen <=> 4-Carboxy-2-hydroxymuconate semialdehyde (R01632, EC 1.13.11.8). Catalysed by protocatechuate 4,5-dioxygenase, alpha chain: WPS_31660; protocatechuate 4,5-dioxygenase, beta chain: pcaH (WPS_31670).
  4-Hydroxyphthalate => 3-Hydroxybenzoate. 4-Hydroxyphthalate <=> 3-Hydroxybenzoate + CO2 (R05375, EC 4.1.1.55). Catalysed by 4,5-dihydroxyphthalate decarboxylase: WPS_26930.
  2-Carboxybenzaldehyde => Phthalate. 2-Carboxybenzaldehyde + NAD+ + H2O <=> Phthalate + NADH + H+ (R05643, EC 1.2.1.78). Catalysed by 2-formylbenzoate dehydrogenase: WPS_11900.

Name of this pathway: Polycyclic aromatic hydrocarbon degradation - Vulcanimicrobium alpinum
KEGG pathway vab00624
Class: Metabolism > Xenobiotics biodegradation and metabolism
